Organism: Mus musculus
EC: 6.3.4.3
Copies in the complex: 2

## Reactions catalysed
Adenosine triphosphate + Tetrahydrofolic acid + Formic acid => Adenosine diphosphate + 10-Formyltetrahydrofolate + Phosphate

## Function
May provide the missing metabolic reaction required to link the mitochondria and the cytoplasm in the mammalian model of one-carbon folate metabolism in embryonic an transformed cells complementing thus the enzymatic activities of MTHFD2.

Enzyme or complex: Monofunctional C1-tetrahydrofolate synthase, mitochondrial (Mthfd1l, UniProt Q3V3R1)